Path2Models BMID000000140961: Reactions with no subsystem (part 3 of 7)
Organism: Burkholderia multivorans (strain ATCC 17616 / 249)
905 reactions and 950 genes.

reaction | equation | compartment | EC | gene rule | PMID
MNXR63858_i | an oxidized electron-transfer flavoprotein + isovaleryl-CoA ⇌ a reduced electron-transfer flavoprotein + 3-methylcrotonyl-CoA | intracellular | 1.3.8.4 | MetaCyc_GIYO_5047_MONOMER | -
MNXR20180_i | crotonoyl-CoA(4-) + a reduced electron-transfer flavoprotein ⇌ an oxidized electron-transfer flavoprotein + butanoyl-CoA | intracellular | 1.3.8.1 | MetaCyc_GIYO_4170_MONOMER | -
MNXR20414_i | CO(2) + crotonoyl-CoA(4-) + a reduced electron-transfer flavoprotein ⇌ an oxidized electron-transfer flavoprotein + glutaryl-CoA(5-) | intracellular | 1.3.8.6 | MetaCyc_GIYO_668_MONOMER | -
MNXR62627_i | CoA + 3-oxohexanoyl-CoA ⇌ acetyl-CoA(4-) + butanoyl-CoA | intracellular | 2.3.1.16 | MetaCyc_GIYO_5161_MONOMER or MetaCyc_GIYO_381_MONOMER or MetaCyc_GIYO_771_MONOMER or MetaCyc_GIYO_1871_MONOMER or MetaCyc_GIYO_2679_MONOMER | -
MNXR21332_i | CoA + 4-hydroxybenzoyl-acetyl-CoA ⇌ acetyl-CoA(4-) + 4-hydroxybenzoyl-CoA(4-) | intracellular | 2.3.1.16 | MetaCyc_GIYO_5161_MONOMER or MetaCyc_GIYO_381_MONOMER or MetaCyc_GIYO_771_MONOMER or MetaCyc_GIYO_1871_MONOMER or MetaCyc_GIYO_2679_MONOMER | -
MNXR61995_i | CoA + 3-oxo-fatty acyl-CoA(4-) ⇌ acetyl-CoA(4-) + a 2,3,4-saturated fatty acyl CoA | intracellular | 2.3.1.16 | MetaCyc_GIYO_5161_MONOMER or MetaCyc_GIYO_381_MONOMER or MetaCyc_GIYO_771_MONOMER or MetaCyc_GIYO_1871_MONOMER or MetaCyc_GIYO_2679_MONOMER | -
MNXR29307_i | acetyl-CoA(4-) + 4-hydroxybenzaldehyde ⇌ 3-(4-hydroxyphenyl)-3-hydroxy-propionyl-CoA | intracellular | 4.1.2.- | MetaCyc_GIYO_383_MONOMER | -
MNXR21331_i | H(+) + NADH(2-) + 4-hydroxybenzoyl-acetyl-CoA ⇌ 3-(4-hydroxyphenyl)-3-hydroxy-propionyl-CoA + NAD(+) | intracellular | 1.1.1.35 | MetaCyc_GIYO_4924_MONOMER or MetaCyc_GIYO_2680_MONOMER or MetaCyc_GIYO_6147_MONOMER | -
MNXR21330_i | H2O + 4-coumaroyl-CoA ⇌ 3-(4-hydroxyphenyl)-3-hydroxy-propionyl-CoA | intracellular | 4.2.1.17 | MetaCyc_GIYO_4002_MONOMER or MetaCyc_GIYO_4375_MONOMER or MetaCyc_GIYO_4853_MONOMER or MetaCyc_GIYO_4854_MONOMER or MetaCyc_GIYO_5045_MONOMER or MetaCyc_GIYO_5311_MONOMER or MetaCyc_GIYO_380_MONOMER or MetaCyc_GIYO_383_MONOMER or MetaCyc_GIYO_492_MONOMER or MetaCyc_GIYO_1571_MONOMER or MetaCyc_GIYO_2211_MONOMER or MetaCyc_GIYO_2678_MONOMER or MetaCyc_GIYO_2859_MONOMER | -
MNXR22320_i | H(+) + NADH(2-) + 3,24-dioxocholest-4-en-26-oyl-CoA ⇌ NAD(+) + 24-hydroxy-3-oxocholest-4-en-26-oyl-CoA | intracellular | 1.1.1.35 | MetaCyc_GIYO_4751_MONOMER or MetaCyc_GIYO_4924_MONOMER or MetaCyc_GIYO_2680_MONOMER or MetaCyc_GIYO_6147_MONOMER | -
MNXR22319_i | H2O + 3-oxocholest-4,24-dien-26-oyl-CoA ⇌ 24-hydroxy-3-oxocholest-4-en-26-oyl-CoA | intracellular | 4.2.1.- | - | -
MNXR21100_i | H(+) + NADH(2-) + 3-methoxy-4-hydroxyphenylglycolaldehyde ⇌ 3-methoxy-4-hydroxyphenylglycol + NAD(+) | intracellular | 1.1.1.1 | MetaCyc_GIYO_3337_MONOMER or MetaCyc_GIYO_3714_MONOMER or MetaCyc_GIYO_3934_MONOMER or MetaCyc_GIYO_1738_MONOMER or MetaCyc_GIYO_5616_MONOMER or MetaCyc_GIYO_5629_MONOMER or MetaCyc_GIYO_6060_MONOMER | -
MNXR22555_i | H2O + D-glyceraldehyde 3-phosphate + NAD(+) ⇌ 2 H(+) + NADH(2-) + 3-phospho-D-glycerate | intracellular | 1.2.1.3 | MetaCyc_GIYO_4928_MONOMER or MetaCyc_GIYO_5062_MONOMER or MetaCyc_GIYO_382_MONOMER or MetaCyc_GIYO_1735_MONOMER or MetaCyc_GIYO_2382_MONOMER or MetaCyc_GIYO_3131_MONOMER or MetaCyc_GIYO_5404_MONOMER or MetaCyc_GIYO_5452_MONOMER or MetaCyc_GIYO_5509_MONOMER | -
MNXR62629_i | H(+) + NADH(2-) + 3-oxohexanoyl-CoA ⇌ (S)-3-hydroxyhexanoyl-CoA + NAD(+) | intracellular | 1.1.1.35 | MetaCyc_GIYO_4924_MONOMER or MetaCyc_GIYO_2680_MONOMER or MetaCyc_GIYO_6147_MONOMER | -
MNXR62414_i | 2 H(+) + NADH(2-) + (2-trans-6-trans)-farnesoate ⇌ (2E,6E)-farnesal + H2O + NAD(+) | intracellular | 1.2.1.3 | - | -
MNXR21032_i | H(+) + NADH(2-) + (5-hydroxyindol-3-yl)acetaldehyde ⇌ NAD(+) + 5-hydroxytryptophol | intracellular | 1.1.1.1 | MetaCyc_GIYO_3337_MONOMER or MetaCyc_GIYO_3714_MONOMER or MetaCyc_GIYO_3934_MONOMER or MetaCyc_GIYO_1738_MONOMER or MetaCyc_GIYO_5616_MONOMER or MetaCyc_GIYO_5629_MONOMER or MetaCyc_GIYO_6060_MONOMER | -
MNXR61444_i | H(+) + NADH(2-) + 3-oxo-fatty acyl-CoA(4-) ⇌ a (3S)-3-hydroxyacyl-CoA + NAD(+) | intracellular | 1.1.1.211, 1.1.1.35 | MetaCyc_GIYO_4751_MONOMER or MetaCyc_GIYO_4924_MONOMER or MetaCyc_GIYO_2680_MONOMER or MetaCyc_GIYO_6147_MONOMER | -
MNXR20333_i | H2O + a trans-2-enoyl-CoA ⇌ a (3S)-3-hydroxyacyl-CoA | intracellular | 4.2.1.17, 4.2.1.74 | MetaCyc_GIYO_3393_MONOMER or MetaCyc_GIYO_4002_MONOMER or MetaCyc_GIYO_4375_MONOMER or MetaCyc_GIYO_4853_MONOMER or MetaCyc_GIYO_4854_MONOMER or MetaCyc_GIYO_5045_MONOMER or MetaCyc_GIYO_5311_MONOMER or MetaCyc_GIYO_380_MONOMER or MetaCyc_GIYO_383_MONOMER or MetaCyc_GIYO_492_MONOMER or MetaCyc_GIYO_1571_MONOMER or MetaCyc_GIYO_2211_MONOMER or MetaCyc_GIYO_2678_MONOMER or MetaCyc_GIYO_2859_MONOMER | -
MNXR20609_i | a (3R)-3-hydroxyacyl-CoA ⇌ a (3S)-3-hydroxyacyl-CoA | intracellular | 5.1.2.3 | MetaCyc_GIYO_1873_MONOMER or MetaCyc_GIYO_2829_MONOMER | -
MNXR37719_i | 5,6,7,8-tetrahydrobiopterin + NAD(+) ⇌ H(+) + NADH(2-) + 7,8-dihydrobiopterin | intracellular | 1.5.1.- | - | -
MNXR37718_i | 4a-hydroxytetrahydrobiopterin ⇌ H2O + 7,8-dihydrobiopterin | intracellular | 4.2.1.96 | MetaCyc_GIYO_3186_MONOMER | -
MNXR20535_i | H(+) + NADH(2-) + keto-D-fructose ⇌ D-mannitol + NAD(+) | intracellular | 1.1.1.67 | MetaCyc_GIYO_2546_MONOMER | -
MNXR37261_i | H2O + NAD(+) + precorrin-3B ⇌ H(+) + NADH(2-) + precorrin-3A(7-) + dioxygen | intracellular | 1.14.13.83 | MetaCyc_GIYO_1674_MONOMER | -
MNXR13475_i | H(+) + NADH(2-) + menadione ⇌ menadiol + NAD(+) | intracellular | 1.6.5.3, 1.6.5.9, 1.6.99.-, 1.6.99.5 | MetaCyc_GIYO_876_MONOMER | -
MNXR22552_i | NADH(2-) + CO(2) + D-ribulose 5-phosphate(2-) ⇌ 6-phosphonatooxy-D-gluconate + NAD(+) | intracellular | 1.1.1.- | - | -
MNXR24082_i | H2O + NAD(+) + 3-chlorobenzaldehyde ⇌ 2 H(+) + NADH(2-) + 3-chlorobenzoate | intracellular | 1.2.1.28 | MetaCyc_GIYO_5310_MONOMER or MetaCyc_GIYO_2543_MONOMER | -
MNXR21907_i | H(+) + NADH(2-) + keto-D-fructose ⇌ D-glucitol + NAD(+) | intracellular | 1.1.1.14 | MetaCyc_GIYO_3215_MONOMER or MetaCyc_GIYO_4370_MONOMER or MetaCyc_GIYO_4729_MONOMER or MetaCyc_GIYO_2559_MONOMER | -
MNXR10015_i: L-iditol:NAD+ 2-oxidoreductase | H(+) + NADH(2-) + L-sorbopyranose ⇌ L-iditol + NAD(+) | intracellular | 1.1.1.14 | MetaCyc_GIYO_3215_MONOMER or MetaCyc_GIYO_4370_MONOMER or MetaCyc_GIYO_4729_MONOMER or MetaCyc_GIYO_2559_MONOMER | -
MNXR1516_i: R04049 | H(+) + NADH(2-) + 3-dehydro-2-deoxy-D-gluconate ⇌ 2-deoxy-D-gluconate + NAD(+) | intracellular | 1.1.1.125 | MetaCyc_GIYO_3214_MONOMER or MetaCyc_GIYO_1451_MONOMER | -
MNXR23954_i | H(+) + NADH(2-) + a trans hexadecenoyl-[acp] ⇌ a palmitoyl-[acp] + NAD(+) | intracellular | 1.3.1.9 | MetaCyc_GIYO_5774_MONOMER | -
MNXR37887_i | H2O + a palmitoyl-[acp] ⇌ H(+) + palmitate + holo-[acyl-carrier protein] | intracellular | 3.1.2.14 | - | -
MNXR37202_i | (KDO)2-(palmitoleoyl-myristoyl)-lipid A + holo-[acyl-carrier protein] ⇌ a myristoyl-[acp] + (KDO)2-(palmitoleoyl)-lipid IVA | intracellular | 2.3.1.- | MetaCyc_GIYO_153_MONOMER | -
MNXR23953_i | H(+) + NADH(2-) + a trans tetradec-2-enoyl-[acp] ⇌ a myristoyl-[acp] + NAD(+) | intracellular | 1.3.1.9 | MetaCyc_GIYO_5774_MONOMER | -
MNXR37201_i | holo-[acyl-carrier protein] + Kdo2-lipid A(6-) ⇌ (KDO)2-(lauroyl)-lipid IVA + a myristoyl-[acp] | intracellular | 2.3.1.- | MetaCyc_GIYO_153_MONOMER | -
MNXR37885_i | CO(2) + a 3-oxo-palmitoyl-[acp] + holo-[acyl-carrier protein] ⇌ a myristoyl-[acp] + a malonyl-[acp] | intracellular | 2.3.1.41 | MetaCyc_GIYO_1062_MONOMER | -
MNXR64087_i | a cis,cis-delta17,29-C48:2-[acp] + a malonyl-[acp] ⇌ a cis,cis-delta19,31-3-oxo-C50:2-[acp] + CO(2) + holo-[acyl-carrier protein] | intracellular | 2.3.1.179 | MetaCyc_GIYO_1062_MONOMER | -
MNXR64091_i | H(+) + a cis,cis-delta19,31-3-oxo-C50:2-[acp] + NADPH ⇌ a cis,cis-delta19,31-3-hydroxyC50:2-[acp] + NADP(+) | intracellular | 1.1.1.100 | MetaCyc_GIYO_3246_MONOMER or MetaCyc_GIYO_3284_MONOMER or MetaCyc_GIYO_3370_MONOMER or MetaCyc_GIYO_3524_MONOMER or MetaCyc_GIYO_3579_MONOMER or MetaCyc_GIYO_3970_MONOMER or MetaCyc_GIYO_4184_MONOMER or MetaCyc_GIYO_4470_MONOMER or MetaCyc_GIYO_4510_MONOMER or MetaCyc_GIYO_4570_MONOMER or MetaCyc_GIYO_4699_MONOMER or MetaCyc_GIYO_4710_MONOMER or MetaCyc_GIYO_4711_MONOMER or MetaCyc_GIYO_4916_MONOMER or MetaCyc_GIYO_472_MONOMER or MetaCyc_GIYO_1060_MONOMER or MetaCyc_GIYO_1344_MONOMER or MetaCyc_GIYO_2276_MONOMER or MetaCyc_GIYO_2383_MONOMER or MetaCyc_GIYO_2443_MONOMER | -
MNXR22954_i | H(+) + NADP(+) + a trans-3-enoyl-CoA ⇌ a 2-trans-4-cis-dienoyl-CoA + NADPH | intracellular | 1.3.1.34 | MetaCyc_GIYO_3546_MONOMER or MetaCyc_GIYO_4965_MONOMER or MetaCyc_GIYO_3191_MONOMER | -
MNXR22202_i | NADPH + a trans-2,trans-4-dienoyl-CoA ⇌ NADP(+) + a trans-3-enoyl-CoA | intracellular | 1.3.1.34 | MetaCyc_GIYO_3546_MONOMER or MetaCyc_GIYO_4965_MONOMER or MetaCyc_GIYO_3191_MONOMER | -
MNXR20300_i | H(+) + trans-Δ2, cis-Δ4-decadienoyl-CoA + NADPH ⇌ NADP(+) + trans-dec-2-enoyl-CoA | intracellular | 1.3.1.34 | MetaCyc_GIYO_3546_MONOMER or MetaCyc_GIYO_4965_MONOMER or MetaCyc_GIYO_3191_MONOMER | -
MNXR7463_i: Hg:NADP+ oxidoreductase | H(+) + mercury(0) + NADP(+) ⇌ Hg(2+) + NADPH | intracellular | 1.16.1.1 | MetaCyc_GIYO_3341_MONOMER or MetaCyc_GIYO_3458_MONOMER | -
MNXR20754_i | H(+) + phenylmercury acetate ⇌ Hg(2+) + benzene + acetate | intracellular | 4.99.1.2 | - | -
MNXR1171_i: citrate oxaloacetate-lyase (forming acetate from the pro-S carboxymethyl group of citrate) | citrate ⇌ acetate + oxaloacetate | intracellular | 4.1.3.6 | Bmul_4652 or Bmul_0761 or Bmul_4643 or MetaCyc_GIYO_3858_MONOMER | -
MNXR15807_i: O3-acetyl-L-serine:thiosulfate 2-amino-2-carboxyethyltransferase (reducing, L-cysteine-forming) | H(+) + thioredoxin + trioxidosulfanidosulfate(1-) + O-acetyl-L-serine zwitterion ⇌ thioredoxin disulfide + acetate + L-cysteine zwitterion + HSO(3)(-) | intracellular | 2.5.1.47, 2.5.1.49, 4.2.99.8 | Bmul_2249 or Bmul_5033 | -
MNXR585_i: O-acetyl-L-homoserine:methanethiol 3-amino-3-carboxypropyltransferase | H(+) + acetate + L-methionine zwitterion ⇌ methanethiol + O-acetyl-L-homoserine zwitterion | intracellular | 2.5.1.49, 4.2.99.10 | MetaCyc_GIYO_3481_MONOMER | -
MNXR20227_i | 6 H2O + a [citrate-lyase] (acetyl form) ⇌ 6 acetate + a [citrate-lyase] (thiol form) | intracellular | 3.1.2.16 | - | -
MNXR19391_i | S-acetylphosphopantotheine(2-) + a [citrate-lyase] (thiol form) ⇌ D-pantetheine 4'-phosphate + a [citrate-lyase] (acetyl form) | intracellular | 2.3.1.49 | - | -
MNXR20224_i | acetate + ATP + a [citrate-lyase] (thiol form) ⇌ diphosphate(3-) + AMP + a [citrate-lyase] (acetyl form) | intracellular | 6.2.1.22 | - | -
MNXR20228_i | oxaloacetate + a [citrate-lyase] (acetyl form) ⇌ a [citrate-lyase] (citryl form) | intracellular | 4.1.3.34 | MetaCyc_GIYO_3858_MONOMER | -
MNXR20229_i | citrate + a [citrate-lyase] (acetyl form) ⇌ a [citrate-lyase] (citryl form) + acetate | intracellular | 2.8.3.10 | MetaCyc_GIYO_3858_MONOMER | -
MNXR15376_i: O3-Acetyl-L-serine acetate-lyase (adding hydrogen sulfide) | 2 H(+) + acetate + L-selenocysteine zwitterion ⇌ H(+) + O-acetyl-L-serine zwitterion + hydrogen selenide | intracellular | 2.5.1.47 | MetaCyc_GIYO_990_MONOMER | -
MNXR8903_i: malonate carboxy-lyase (biotin-independent/biotin-dependent) | H(+) + malonate(2-) ⇌ CO(2) + acetate | intracellular | 4.1.1.88, 4.1.1.89 | MetaCyc_GIYO_1194_MONOMER or MetaCyc_GIYO_1195_MONOMER or MetaCyc_GIYO_1197_MONOMER | -
MNXR23977_i | malonate(2-) + a malonate decarboxylase (acetyl form) ⇌ acetate + a malonate decarboxylase (malonyl form) | intracellular | 2.3.1.187 | MetaCyc_GIYO_1194_MONOMER | -
MNXR63809_i | holo-[acyl-carrier protein] + malonyl-CoA ⇌ CoA + a malonate decarboxylase (malonyl form) | intracellular | 2.3.1.- | MetaCyc_GIYO_1200_MONOMER | -
MNXR23978_i | H(+) + a malonate decarboxylase (malonyl form) ⇌ CO(2) + a malonate decarboxylase (acetyl form) | intracellular | 4.1.1.87 | MetaCyc_GIYO_1194_MONOMER or MetaCyc_GIYO_1195_MONOMER or MetaCyc_GIYO_1197_MONOMER | -
MNXR62641_i | 2 H(+) + 2-Methyl-4-amino-5-hydroxymethylpyrimidine diphosphate + (R,Z)- 2-(2-carboxy-4-methylthiazol-5(2H)-ylidene)ethyl phosphate ⇌ diphosphate(3-) + CO(2) + thiamine(1+) monophosphate(2-) | intracellular | 2.5.1.3 | MetaCyc_GIYO_3618_MONOMER or MetaCyc_GIYO_2936_MONOMER | -
MNXR62640_i | 2 H(+) + 2-Methyl-4-amino-5-hydroxymethylpyrimidine diphosphate + 2-(2-carboxy-4-methylthiazol-5-yl)ethyl phosphate ⇌ diphosphate(3-) + CO(2) + thiamine(1+) monophosphate(2-) | intracellular | 2.5.1.3 | MetaCyc_GIYO_3618_MONOMER or MetaCyc_GIYO_2936_MONOMER | -
MNXR62608_i | CO(2) + phosphoenolpyruvate + IDP ⇌ ITP(3-) + oxaloacetate | intracellular | 4.1.1.32 | MetaCyc_GIYO_4323_MONOMER | -
MNXR52452_i | a menaquinol + oxaloacetate ⇌ a menaquinone + (S)-malate | intracellular | 1.1.5.4 | - | -
MNXR63934_i | protoporphyrinogen(2-) + 3 a menaquinone ⇌ 3 a menaquinol + Protoporphyrin | intracellular | 1.3.5.3 | - | -
MNXR52032_i | H2O + dimethyl sulfide + a menaquinone ⇌ a menaquinol + dimethyl sulfoxide | intracellular | 1.8.5.3 | MetaCyc_GIYO_3985_MONOMER | -
MNXR52112_i | succinate(2-) + a menaquinone ⇌ a menaquinol + fumarate(2-) | intracellular | 1.3.5.4 | MetaCyc_GIYO_3863_MONOMER | -
MNXR55084_i | H(+) + succinate(2-) + Iminoaspartate ⇌ L-aspartate(1-) + fumarate(2-) | intracellular | 1.4.3.-, 1.4.3.16 | MetaCyc_GIYO_2467_MONOMER | -
MNXR20784_i | H(+) + canavaninosuccinate + diphosphate(3-) + AMP ⇌ O-ureidohomoserine + ATP + L-aspartate(1-) | intracellular | 6.3.4.5 | MetaCyc_GIYO_3497_MONOMER | -
MNXR23556_i | carbamoyl phosphate(2-) + L-canaline ⇌ O-ureidohomoserine + phosphate | intracellular | 2.1.3.- | MetaCyc_GIYO_2515_MONOMER | -
MNXR8594_i: L-aspartate:NADP+ oxidoreductase (deaminating) | H2O + L-aspartate(1-) + NADP(+) ⇌ H(+) + NH4(+) + oxaloacetate + NADPH | intracellular | 1.4.1.21 | MetaCyc_GIYO_4508_MONOMER | -
MNXR24226_i | H(+) + NH4(+) ⇌ NH4(+) | intracellular | - | - | -
MNXR22523_i | H2O + an oxidized amicyanin + methylammonium ⇌ NH4(+) + a reduced amicyanin + formaldehyde | intracellular | 1.4.9.1 | MetaCyc_GIYO_4931_MONOMER or MetaCyc_GIYO_4934_MONOMER | -
MNXR4427_i: methanol:hydrogen-peroxide oxidoreductase | 2 H2O + formaldehyde ⇌ methanol + hydrogen peroxide | intracellular | 1.11.1.21, 1.11.1.6, 1.11.1.7 | Bmul_0006 or Bmul_2003 or Bmul_2660 | -
MNXR62022_i | methanol + peptidyl-glutamate ⇌ a protein-L-glutamate--O5-methyl-ester + H2O | intracellular | 3.1.1.61 | MetaCyc_GIYO_3571_MONOMER or MetaCyc_GIYO_3092_MONOMER or MetaCyc_GIYO_3973_MONOMER or MetaCyc_GIYO_5352_MONOMER or MetaCyc_GIYO_113_MONOMER | -
MNXR61903_i | S-adenosyl-L-methionine + peptidyl-glutamate ⇌ a protein-L-glutamate--O5-methyl-ester + S-adenosyl-L-homocysteine | intracellular | 2.1.1.80 | MetaCyc_GIYO_3568_MONOMER or MetaCyc_GIYO_5328_MONOMER or MetaCyc_GIYO_3094_MONOMER | -
MNXR17541_i | H(+) + S-adenosyl-L-homocysteine + cobalt-precorrin-7 ⇌ S-adenosyl-L-methionine + cobalt-precorrin-6B | intracellular | 2.1.1.- | MetaCyc_GIYO_1675_MONOMER | -
MNXR1262_i | H(+) + cobalt-precorrin-6A + NADPH ⇌ cobalt-precorrin-6B + NADP(+) | intracellular | - | MetaCyc_GIYO_1677_MONOMER | -
MNXR63293_i | H2O + 3-ammoniopropanal + NADP(+) ⇌ 2 H(+) + beta-alanine zwitterion + NADPH | intracellular | 1.2.1.- | MetaCyc_GIYO_4928_MONOMER or MetaCyc_GIYO_5062_MONOMER or MetaCyc_GIYO_382_MONOMER or MetaCyc_GIYO_1735_MONOMER or MetaCyc_GIYO_2382_MONOMER or MetaCyc_GIYO_3131_MONOMER or MetaCyc_GIYO_5404_MONOMER or MetaCyc_GIYO_5452_MONOMER or MetaCyc_GIYO_5509_MONOMER | -
MNXR27149_i | H(+) + 3-keto-beta-D-galactose + NADPH ⇌ beta-D-galactose + NADP(+) | intracellular | 1.1.1.- | - | -
MNXR61701_i | H2O + a beta-D-galactoside ⇌ beta-D-galactose + a non galactosylated galactose acceptor | intracellular | 3.2.1.23 | MetaCyc_GIYO_5324_MONOMER | -
MNXR22118_i | 2 H2O + XLLG xyloglucan oligosaccharide ⇌ 2 beta-D-galactose + XXXG xyloglucan oligosaccharide | intracellular | 3.2.1.23 | MetaCyc_GIYO_5324_MONOMER | -
MNXR22117_i | H2O + XLXG xyloglucan oligosaccharide ⇌ beta-D-galactose + XXXG xyloglucan oligosaccharide | intracellular | 3.2.1.23 | MetaCyc_GIYO_5324_MONOMER | -
MNXR22116_i | H2O + XXLG xyloglucan oligosaccharide ⇌ beta-D-galactose + XXXG xyloglucan oligosaccharide | intracellular | 3.2.1.23 | MetaCyc_GIYO_5324_MONOMER | -
MNXR22342_i | H(+) + NADPH + 3-[(3aS,4S,7aS)-7a-methyl-1,5-dioxo-octahydro-1H-inden-4-yl]propanoyl-CoA ⇌ 5-hydroxy-3-[(3aS,4S,5R,7aS)-7a-methyl-1,5-dioxo-octahydro-1H-inden-4-yl]propanoyl-CoA + NADP(+) | intracellular | 1.1.1.145 | - | -
MNXR62680_i | AH2 + (2E)-3-[(3aS,4S,5R,7aS)-5-hydroxy-7a-methyl-1-oxo-octahydro-1H-inden-4-yl]prop-2-enoyl-CoA ⇌ 5-hydroxy-3-[(3aS,4S,5R,7aS)-7a-methyl-1,5-dioxo-octahydro-1H-inden-4-yl]propanoyl-CoA + an oxidized electron acceptor | intracellular | 1.3.99.- | MetaCyc_GIYO_2828_MONOMER | -
MNXR59278_i: D-Sorbitol:(acceptor) 1-oxidoreductase | AH2 + L-sorbopyranose ⇌ D-glucitol + an oxidized electron acceptor | intracellular | 1.1.99.21 | MetaCyc_GIYO_4407_MONOMER | -
MNXR60369_i: D-amino-acid:(acceptor) oxidoreductase (deaminating) | H2O + a D-amino acid + an oxidized electron acceptor ⇌ H(+) + NH4(+) + AH2 + a 2-oxocarboxylate | intracellular | 1.4.99.1 | MetaCyc_GIYO_3252_MONOMER or MetaCyc_GIYO_4910_MONOMER or MetaCyc_GIYO_701_MONOMER or MetaCyc_GIYO_999_MONOMER or MetaCyc_GIYO_1882_MONOMER or MetaCyc_GIYO_2943_MONOMER | -
MNXR62089_i | octan-1-ol + an oxidized electron acceptor ⇌ AH2 + octanal | intracellular | 1.1.99.- | MetaCyc_GIYO_3181_MONOMER | -
MNXR58298_i | H2O + carbon monoxide + an oxidized electron acceptor ⇌ CO(2) + AH2 | intracellular | 1.2.99.2 | MetaCyc_GIYO_285_MONOMER | -
MNXR62003_i | AH2 + 3'-ketolactose ⇌ an oxidized electron acceptor + alpha-lactose | intracellular | 1.1.99.13 | - | -
MNXR56450_i: Isoquinoline:acceptor 1-oxidoreductase (hydroxylating) | H2O + isoquinoline + an oxidized electron acceptor ⇌ AH2 + isoquinolin-1(2H)-one | intracellular | 1.3.99.16 | MetaCyc_GIYO_4285_MONOMER or MetaCyc_GIYO_4286_MONOMER or MetaCyc_GIYO_4387_MONOMER or MetaCyc_GIYO_4755_MONOMER or MetaCyc_GIYO_4756_MONOMER or MetaCyc_GIYO_4899_MONOMER or MetaCyc_GIYO_4900_MONOMER or MetaCyc_GIYO_1280_MONOMER or MetaCyc_GIYO_1549_MONOMER or MetaCyc_GIYO_1550_MONOMER | -
MNXR63676_i | AH2 + benzoylsuccinyl-CoA ⇌ 2-carboxymethyl-3-hydroxyphenylpropionyl-CoA + an oxidized electron acceptor | intracellular | - | MetaCyc_GIYO_4751_MONOMER | -
MNXR62055_i | H2O + 3-demethylubiquinol-8 + an oxidized electron acceptor ⇌ 5-methoxy-2-methyl-3-octaprenylhydroquinone + AH2 + dioxygen | intracellular | 1.14.-.- | - | -
MNXR36762_i | H(+) + 5-methoxy-2-methyl-3-octaprenylhydroquinone + S-adenosyl-L-homocysteine ⇌ S-adenosyl-L-methionine + 6-methoxy-2-octaprenylhydroquinone | intracellular | 2.1.1.201 | MetaCyc_GIYO_2692_MONOMER | -
MNXR36761_i | H2O + NADP(+) + 6-methoxy-2-octaprenylhydroquinone ⇌ H(+) + 2-methoxy-6-(all-trans-octaprenyl)phenol + dioxygen + NADPH | intracellular | 1.14.13.- | - | -
MNXR15353_i: Gallate:oxygen 3,4-oxidoreductase (decyclizing) | H(+) + 2-oxo-2H-pyran-4,6-dicarboxylate + H2O ⇌ dioxygen + gallate | intracellular | 1.13.11.-, 1.13.11.3 | MetaCyc_GIYO_4085_MONOMER or MetaCyc_GIYO_4086_MONOMER | -
MNXR4893_i: superoxide:superoxide oxidoreductase | 2 H(+) + 2 superoxide ⇌ hydrogen peroxide + dioxygen | intracellular | 1.15.1.1 | MetaCyc_GIYO_2396_MONOMER or MetaCyc_GIYO_2505_MONOMER | -
MNXR26753_i | 2 plastoquinol-9 + dioxygen ⇌ 2 plastoquinone-9 + 2 H2O + 4 hnu | intracellular | 1.10.3.9 | - | -
MNXR22015_i | plastoquinol-9 + 9,9',15-tri-cis-zeta-carotene ⇌ plastoquinone-9 + 15,9'-di-cis-phytofluene | intracellular | 1.3.5.5 | MetaCyc_GIYO_5346_MONOMER | -
MNXR22014_i | plastoquinol-9 + 15,9'-di-cis-phytofluene ⇌ plastoquinone-9 + 15-cis-phytoene | intracellular | 1.3.5.5 | MetaCyc_GIYO_5346_MONOMER | -
MNXR62581_i | H(+) + plastoquinone-9 + NADPH ⇌ plastoquinol-9 + NADP(+) | intracellular | 1.6.5.2 | MetaCyc_GIYO_3549_MONOMER | -
MNXR60778_i: Plastoquinol:oxidized-plastocyanin oxidoreductase | 2 H(+) + plastoquinol-9 + 2 an oxidized plastocyanin ⇌ 4 H(+) + plastoquinone-9 + 2 a reduced plastocyanin | intracellular | 1.10.9.1, 1.10.99.1 | - | -
MNXR21412_i | 2 plastoquinol-9 + 9,9',15-tri-cis-zeta-carotene ⇌ 2 plastoquinone-9 + 15-cis-phytoene | intracellular | 1.3.5.5 | MetaCyc_GIYO_5346_MONOMER | -
MNXR62927_i | 2 trans,trans,cis-Geranylgeranyl diphosphate ⇌ 2 diphosphate(3-) + 15-cis-phytoene | intracellular | 2.5.1.32 | MetaCyc_GIYO_5347_MONOMER or MetaCyc_GIYO_1907_MONOMER | -
MNXR55347_i | diphosphate(3-) + AMP + α-linolenoyl-CoA ⇌ CoA + ATP + alpha-linolenate | intracellular | 6.2.1.3 | MetaCyc_GIYO_5309_MONOMER or MetaCyc_GIYO_390_MONOMER or MetaCyc_GIYO_772_MONOMER or MetaCyc_GIYO_1519_MONOMER or MetaCyc_GIYO_3155_MONOMER or MetaCyc_GIYO_6132_MONOMER | -
MNXR20824_i | H2O + GTP ⇌ H(+) + diphosphate(3-) + 7,8-dihydro-D-neopterin 2',3'-cyclic phosphate(1-) + formate | intracellular | 3.5.4.n2 | MetaCyc_GIYO_3695_MONOMER | -
MNXR22864_i | H2O + formyl-isoglutamine ⇌ formate + L-isoglutamine | intracellular | - | - | -
MNXR2834_i: GTP 7,8-8,9-dihydrolase | H2O + GTP ⇌ H(+) + formate + 7,8-dihydroneopterin 3'-triphosphate(4-) | intracellular | 3.5.4.16 | MetaCyc_GIYO_3695_MONOMER or MetaCyc_GIYO_3228_MONOMER or MetaCyc_GIYO_5684_MONOMER | -
MNXR63855_i | formate + oxalyl-CoA(5-) ⇌ oxalate(2-) + formyl-CoA | intracellular | 2.8.3.16 | MetaCyc_GIYO_1334_MONOMER or MetaCyc_GIYO_1667_MONOMER or MetaCyc_GIYO_1687_MONOMER or MetaCyc_GIYO_1792_MONOMER or MetaCyc_GIYO_2141_MONOMER or MetaCyc_GIYO_2826_MONOMER or MetaCyc_GIYO_5399_MONOMER | -
MNXR62057_i | H(+) + oxalyl-CoA(5-) ⇌ CO(2) + formyl-CoA | intracellular | 4.1.1.8 | - | -
MNXR4550_i: pyruvate carboxy-lyase (acetaldehyde-forming) | H(+) + pyruvate ⇌ CO(2) + acetaldehyde | intracellular | 4.1.1.1, 4.1.1.7, 4.1.1.72, 4.1.1.74, 4.1.1.82 | MetaCyc_GIYO_4905_MONOMER | -
MNXR1047_i | 2 H2O + acetaldehyde ⇌ hydrogen peroxide + ethanol | intracellular | 1.11.1.6 | MetaCyc_GIYO_65_MONOMER | -
MNXR14641_i: 2-oxo-acid carboxy-lyase (aldehyde-forming) | H(+) + a 2-oxocarboxylate ⇌ CO(2) + aldehyde | intracellular | 4.1.1.1 | MetaCyc_GIYO_4905_MONOMER | -
MNXR24053_i | CO(2) + Cl(-) + protoanemonin ⇌ (2-chloro-5-oxo-2,5-dihydro-2-furyl)acetate | intracellular | - | MetaCyc_GIYO_3552_MONOMER | -
MNXR13050_i | H2O + (2-chloro-5-oxo-2,5-dihydro-2-furyl)acetate ⇌ 2 H(+) + Cl(-) + maleylacetate | intracellular | - | - | -
MNXR20884_i | H(+) + 2-oxo-2H-pyran-4,6-dicarboxylate + Cl(-) ⇌ 6-chloro-2-hydroxy-4-carboxymuconate-6-semialdehyde | intracellular | - | - | -
MNXR20883_i | H(+) + 6-chloro-2-hydroxy-4-carboxymuconate-6-semialdehyde ⇌ dioxygen + 5-chloroprotocatechuate | intracellular | 1.13.11.8 | MetaCyc_GIYO_5482_MONOMER | -
MNXR4244_i: L-phenylalanine,tetrahydrobiopterin:oxygen oxidoreductase(4-hydroxylating) | 5,6,7,8-tetrahydrobiopterin + dioxygen + L-phenylalanine ⇌ 4a-hydroxytetrahydrobiopterin + L-tyrosine zwitterion | intracellular | 1.14.16.1 | MetaCyc_GIYO_3185_MONOMER | -
MNXR17319_i: R07465 | 2-iminoacetate + C15815 + L-tyrosine zwitterion ⇌ 4-methyl-5-(2-phosphonatooxyethyl)thiazole(2-) | intracellular | - | Bmul_0315 | -
MNXR17318_i: R07464 | 4-methyl-5-(2-phosphonatooxyethyl)thiazole(2-) ⇌ C15815 + 1-deoxy-D-xylulose 5-phosphate(2-) + L-tyrosine zwitterion | intracellular | - | Bmul_0315 | -
MNXR24802_i | 2-iminoacetate + 1-deoxy-D-xylulose 5-phosphate(2-) + a thiocarboxy-adenylated-[ThiS-Protein] ⇌ a ThiS sulfur-carrier protein + 2 H2O + (R,Z)- 2-(2-carboxy-4-methylthiazol-5(2H)-ylidene)ethyl phosphate | intracellular | 2.8.1.10 | MetaCyc_GIYO_2937_MONOMER | -
MNXR63548_i | H(+) + H2O + (3,4-dihydroxyphenyl)acetate + FAD ⇌ H(+) + FADH2 + dioxygen + 4-hydroxyphenylacetate | intracellular | 1.14.14.9 | MetaCyc_GIYO_3425_MONOMER or MetaCyc_GIYO_3438_MONOMER | -
MNXR62060_i | CO(2) + succinate(2-) + peptide-3-hydroxy-L-aspartate ⇌ a [protein]-L-aspartate + 2-oxoglutarate + dioxygen | intracellular | 1.14.11.16 | MetaCyc_GIYO_4009_MONOMER or MetaCyc_GIYO_5022_MONOMER | -
MNXR61343_i: L-glutamate:ferredoxin oxidoreductase (deaminating) | 3 H(+) + NH4(+) + 2 reduced ferredoxin + 2-oxoglutarate ⇌ 2 oxidized ferredoxin + H2O + L-glutamate | intracellular | 1.4.7.1 | MetaCyc_GIYO_2947_MONOMER | -
MNXR8401_i: 3-(indol-3-yl)pyruvate:ferredoxin oxidoreductase (decarboxylating,CoA-indole-acetylating) | CO(2) + reduced ferredoxin + indol-3-ylacetyl-CoA(4-) ⇌ CoA + oxidized ferredoxin + 3-(indol-3-yl)pyruvate | intracellular | 1.2.7.8 | MetaCyc_GIYO_2894_MONOMER or MetaCyc_GIYO_3040_MONOMER | -
MNXR61180_i: plastocyanin:ferredoxin oxidoreductase (light-dependent) | reduced ferredoxin + an oxidized plastocyanin ⇌ oxidized ferredoxin + hnu + a reduced plastocyanin | intracellular | 1.97.1.12 | - | -
MNXR59912_i: choline,reduced-ferredoxin:oxygen oxidoreductase | 2 H(+) + 2 reduced ferredoxin + dioxygen + choline ⇌ 2 oxidized ferredoxin + H2O + betaine aldehyde hydrate | intracellular | 1.14.15.7 | MetaCyc_GIYO_3691_MONOMER | -
MNXR63292_i | H2O + betaine aldehyde ⇌ betaine aldehyde hydrate | intracellular | - | - | -
MNXR61480_i | CO(2) + 2 reduced ferredoxin + succinyl-CoA ⇌ CoA + 2 oxidized ferredoxin + 2-oxoglutarate | intracellular | 1.2.7.3 | - | -
MNXR62712_i | H(+) + 2-oxoglutarate + an aminated amine donor ⇌ L-glutamate + a deaminated amine donor | intracellular | 2.6.1.- | - | -
MNXR63637_i | H(+) + an aminated amine donor + vanillin ⇌ vanillylamine + a deaminated amine donor | intracellular | 2.6.1.- | MetaCyc_GIYO_6066_MONOMER | -
MNXR37935_i | a 5,10-methylene-tetrahydrofolate + ATP + L-glutamate ⇌ a 5,10-methylene-tetrahydrofolate + ADP + phosphate | intracellular | 6.3.2.17 | MetaCyc_GIYO_3890_MONOMER | -
MNXR37110_i | ATP + an N10-formyl-tetrahydrofolate + L-glutamate ⇌ ADP + an N10-formyl-tetrahydrofolate + phosphate | intracellular | 6.3.2.17 | MetaCyc_GIYO_3890_MONOMER | -
MNXR22733_i | 5,10-methenyl-tetrahydropteroyl-[γ-Glu](n) + H2O ⇌ an N10-formyl-tetrahydrofolate | intracellular | 3.5.4.9 | MetaCyc_GIYO_2122_MONOMER | -
MNXR37108_i | a tetrahydrofolate-glutamate + ATP + L-glutamate ⇌ a tetrahydrofolate-glutamate + ADP + phosphate | intracellular | 6.3.2.17 | MetaCyc_GIYO_3890_MONOMER | -
MNXR33700_i: dTDP-4-amino-4,6-dideoxy-D-galactose:2-oxoglutarate aminotransferase | dTDP-4-amino-4,6-dideoxy-D-galactose + 2-oxoglutarate ⇌ dTDP-4-dehydro-6-deoxy-alpha-D-glucose + L-glutamate | intracellular | 2.6.1.-, 2.6.1.59 | - | -
MNXR61606_i | 2-oxoglutarate + aromatic amino acid ⇌ L-glutamate + an aromatic oxo-acid | intracellular | 2.6.1.57 | MetaCyc_GIYO_4235_MONOMER | -
MNXR22082_i | H(+) + CO(2) + a nucleobase within DNA + succinate(2-) + formaldehyde ⇌ a methylated nucleobase within DNA + 2-oxoglutarate + dioxygen | intracellular | 1.14.11.33 | MetaCyc_GIYO_4521_MONOMER | -
MNXR24262_i | (R)-2-hydroxyglutarate + dioxygen ⇌ 2-oxoglutarate + hydrogen peroxide | intracellular | 1.1.3.- | MetaCyc_GIYO_584_MONOMER or MetaCyc_GIYO_585_MONOMER or MetaCyc_GIYO_586_MONOMER | -
MNXR4258_i: phytanoyl-CoA, 2-oxoglutarate:oxygen oxidoreductase (2-hydroxylating) | CO(2) + succinate(2-) + 2-hydroxyphytanoyl-CoA(4-) ⇌ 2-oxoglutarate + dioxygen + phytanoyl-CoA(4-) | intracellular | 1.14.11.18 | MetaCyc_GIYO_156_MONOMER | -
MNXR19607_i | 2 H(+) + a [2-oxoglutarate dehydrogenase E2 protein] N6-lipoyl-L-lysine + 2-oxoglutarate ⇌ a [2-oxoglutarate dehydrogenase E2 protein] N6-S-succinyldihydrolipoyl-L-lysine + CO(2) | intracellular | 1.2.4.2 | MetaCyc_GIYO_4905_MONOMER or MetaCyc_GIYO_1492_MONOMER | -
MNXR63852_i | H(+) + a [2-oxoglutarate dehydrogenase E2 protein] N6-dihydrolipoyl-L-lysine + succinyl-CoA ⇌ CoA + a [2-oxoglutarate dehydrogenase E2 protein] N6-S-succinyldihydrolipoyl-L-lysine | intracellular | 2.3.1.61 | MetaCyc_GIYO_1493_MONOMER | -
MNXR16285_i: N-carbamoyl-L-amino acid amidohydrolase | CO(2) + NH4(+) + an L-amino acid ⇌ N-carbamoyl-L-amino acid + H2O | intracellular | 3.5.1.87 | MetaCyc_GIYO_4017_MONOMER or MetaCyc_GIYO_4535_MONOMER or MetaCyc_GIYO_1181_MONOMER or MetaCyc_GIYO_6144_MONOMER | -
MNXR64061_i | H(+) + 2-carboxyl-cerotoyl-CoA ⇌ hexacosanoyl-CoA + CO(2) | intracellular | 6.4.1.3 | MetaCyc_GIYO_5046_MONOMER or MetaCyc_GIYO_1196_MONOMER | -
MNXR7076_i | H(+) + (3E)-5-oxopent-3-ene-1,2,5-tricarboxylate ⇌ CO(2) + 2-oxohept-3-enedioate | intracellular | 4.1.1.68 | MetaCyc_GIYO_4130_MONOMER | -
MNXR64082_i | a cis,cis-delta11,29-3-oxo-C48:2-[acp] + CO(2) + holo-[acyl-carrier protein] ⇌ a cis,cis-delta9,27-C46:2-[acp] + a malonyl-[acp] | intracellular | 2.3.1.179 | MetaCyc_GIYO_1062_MONOMER | -
MNXR64081_i | a cis,cis-delta3,21-C40:2-[acp] + a malonyl-[acp] ⇌ a cis,cis-delta5,23-3-oxo-C42:2-[acp] + CO(2) + holo-[acyl-carrier protein] | intracellular | 2.3.1.179 | MetaCyc_GIYO_1062_MONOMER | -
MNXR64024_i | H(+) + a cis,cis-delta5,23-3-oxo-C42:2-[acp] + NADPH ⇌ a cis,cis-delta5,23-3-hydroxyC42:2-[acp] + NADP(+) | intracellular | 1.1.1.100 | MetaCyc_GIYO_3246_MONOMER or MetaCyc_GIYO_3284_MONOMER or MetaCyc_GIYO_3370_MONOMER or MetaCyc_GIYO_3524_MONOMER or MetaCyc_GIYO_3579_MONOMER or MetaCyc_GIYO_3970_MONOMER or MetaCyc_GIYO_4184_MONOMER or MetaCyc_GIYO_4470_MONOMER or MetaCyc_GIYO_4510_MONOMER or MetaCyc_GIYO_4570_MONOMER or MetaCyc_GIYO_4699_MONOMER or MetaCyc_GIYO_4710_MONOMER or MetaCyc_GIYO_4711_MONOMER or MetaCyc_GIYO_4916_MONOMER or MetaCyc_GIYO_472_MONOMER or MetaCyc_GIYO_1060_MONOMER or MetaCyc_GIYO_1344_MONOMER or MetaCyc_GIYO_2276_MONOMER or MetaCyc_GIYO_2383_MONOMER or MetaCyc_GIYO_2443_MONOMER | -